Arachidonic acid metabolism - Arachis ipaensis
KEGG pathway aip00590
Organism: Arachis ipaensis (Eukaryotes > Plants > Eudicots > Pea family)
Derived from the reference map by orthology, which does not show that the pathway is active here.
Class: Metabolism > Lipid metabolism

[Reactions]
  Phosphatidylcholine <=> Arachidonate. Phosphatidylcholine + H2O <=> 1-Acyl-sn-glycero-3-phosphocholine + Arachidonate (R01317, EC 3.1.1.4). Catalysed by secretory phospholipase A2: PLA2-ALPHA (107644492); TAG lipase / steryl ester hydrolase / phospholipase A2 / LPA acyltransferase: 107645532, 107625403.
  Prostaglandin H2 <=> Prostaglandin E2 (R02265, EC 5.3.99.3). Catalysed by microsomal prostaglandin-E synthase 2: 107609879, 107644213; cytosolic prostaglandin-E synthase: 107626138.
  Prostaglandin E2 => Prostaglandin F2alpha. Prostaglandin F2alpha + NADP+ <=> Prostaglandin E2 + NADPH + H+ (R02581, EC 1.1.1.184, 1.1.1.189). Catalysed by carbonyl reductase 1: 107613511, 107612497, 107634669.
  Leukotriene A4 => Leukotriene B4. Leukotriene A4 + H2O <=> Leukotriene B4 (R03057, EC 3.3.2.6). Catalysed by leukotriene-A4 hydrolase: 107607063.
  Leukotriene C4 => Leukotriene D4. Leukotriene C4 + H2O <=> Leukotriene D4 + L-Glutamate (R09875, EC 3.4.19.14). Catalysed by gamma-glutamyltranspeptidase / glutathione hydrolase / leukotriene-C4 hydrolase: GGT4 (107644460), 107623991.
